A KEGG organism pathway
Organism: Corynebacterium doosanense (Prokaryotes > Bacteria > Actinomycetota > Corynebacterium)
Derived from the reference map by orthology, which does not show that the pathway is active here.

[Reactions]
* 1D-myo-Inositol 3-phosphate => myo-Inositol. 1D-myo-Inositol 3-phosphate + H2O <=> myo-Inositol + Orthophosphate (R01187, EC 3.1.3.25). Catalysed by myo-inositol-1(or 4)-monophosphatase: CDOO_08355, CDOO_09155.
* Inositol 1-phosphate => myo-Inositol. Inositol 1-phosphate + H2O <=> myo-Inositol + Orthophosphate (R01185, EC 3.1.3.25). Catalysed by myo-inositol-1(or 4)-monophosphatase: CDOO_08355, CDOO_09155.
* Glycerone phosphate => D-Glyceraldehyde 3-phosphate. D-Glyceraldehyde 3-phosphate <=> Glycerone phosphate (R01015, EC 5.3.1.1). Catalysed by triosephosphate isomerase (TIM): CDOO_07615.
* 1D-myo-Inositol 3-phosphate => 1-Phosphatidyl-1D-myo-inositol 3-phosphate. 1D-myo-Inositol 3-phosphate + CDP-diacylglycerol <=> 1-Phosphatidyl-1D-myo-inositol 3-phosphate + CMP (R13328, EC 2.7.8.-). Catalysed by phosphatidylinositol phosphate synthase: CDOO_08020.
* myo-Inositol 4-phosphate => myo-Inositol. myo-Inositol 4-phosphate + H2O <=> myo-Inositol + Orthophosphate (R01186, EC 3.1.3.25). Catalysed by myo-inositol-1(or 4)-monophosphatase: CDOO_08355, CDOO_09155.

This pathway is Inositol phosphate metabolism - Corynebacterium doosanense.
KEGG pathway cdo00562
Class: Metabolism > Carbohydrate metabolism
